Nucleotide metabolism > purines > GMP biosynthesis > AMP deaminase activities > membrane-associated AMP deaminase (FAC1)
Oryza sativa ssp. japonica, MapMan bin assignment (PLAZA 5.0)

Identifier: 6.1.2.1.1
Parent bin: Nucleotide metabolism > purines > GMP biosynthesis > AMP deaminase activities

Genes assigned to this bin (2):
- LOC4344386 (probable AMP deaminase)
- LOC4338495 (probable AMP deaminase)
